Glycine biosynthesis in Cetobacterium ceti

Class: Amino-acid biosynthesis. Proteins placed by automatic annotation (unreviewed entries).

Sub-pathway: glycine from L-serine
Step 1 of 1: glycine hydroxymethyltransferase (EC 2.1.2.1). Genes: glyA (SAMN02745174_01801, A0A1T4P7V1)
  (6R)-5,10-methylene-5,6,7,8-tetrahydrofolate + glycine + H2O = (6S)-5,6,7,8-tetrahydrofolate + L-serine [RHEA:15481]
